Organism: Facklamia miroungae. Proteins placed by automatic annotation (unreviewed entries).

Sub-pathway: protein N(6)-(lipoyl)lysine from lipoate
Step 1 of 2: lipoate--protein ligase (EC 6.3.1.20). Genes: SAMN05421791_103169 (A0A1G7RT54), SAMN05421791_104180 (A0A1G7SVW5)
  L-lysyl-[lipoyl-carrier protein] + (R)-lipoate + ATP = N(6)-[(R)-lipoyl]-L-lysyl-[lipoyl-carrier protein] + AMP + diphosphate + H(+) [RHEA:49288]

Pathway: protein lipoylation via exogenous pathway (protein modification) in Facklamia miroungae.
